Phosphatidylinositol phosphate biosynthesis in Streptomyces fulvorobeus

Class: Phospholipid metabolism. Proteins placed by automatic annotation (unreviewed entries).

Member. Genes: Sfulv_08300 (A0A7J0C0I2)
  1,2-di-(9Z-octadecenoyl)-sn-glycero-3-cytidine-5'-diphosphate + 1D-myo-inositol 3-phosphate = 1,2-di-(9Z-octadecenoyl)-sn-glycero-3-phospho-(1D-myo-inositol-3-phosphate) + CMP + H(+) [RHEA:61216]
  a CDP-1,2-diacyl-sn-glycerol + 1D-myo-inositol 3-phosphate = a 1,2-diacyl-sn-glycero-3-phospho-(1D-myo-inositol-3-phosphate) + CMP + H(+) [RHEA:60504]
